FoF1-type ATP synthase in Amylibacter IMCC11727

Genome GCF_029854195.1 (Alphaproteobacteria); 9 of 12 orthologous groups present.

- AtpA, FoF1-type ATP synthase, alpha subunit (COG0056; EC 7.1.2.2): QBD29_RS04275 (WP_280100077.1, 511 aa)
  ATP + H2O + 4 H(+)(in) = ADP + phosphate + 5 H(+)(out)
- AtpD, FoF1-type ATP synthase, beta subunit (COG0055; EC 7.1.2.2): QBD29_RS04285 (WP_280100079.1, 474 aa)
  ATP + H2O + 4 H(+)(in) = ADP + phosphate + 5 H(+)(out)
- AtpG, FoF1-type ATP synthase, gamma subunit (COG0224; EC 7.1.2.2): QBD29_RS04280 (WP_280100078.1, 290 aa)
  ATP + H2O + 4 H(+)(in) = ADP + phosphate + 5 H(+)(out)
- AtpH, FoF1-type ATP synthase, delta subunit (COG0712; EC 7.1.2.2): QBD29_RS04270 (WP_280100076.1, 186 aa)
  ATP + H2O + 4 H(+)(in) = ADP + phosphate + 5 H(+)(out)
- AtpC, FoF1-type ATP synthase, epsilon subunit (COG0355; EC 7.1.2.2): QBD29_RS04290 (WP_280100080.1, 128 aa)
  ATP + H2O + 4 H(+)(in) = ADP + phosphate + 5 H(+)(out)
- AtpB, FoF1-type ATP synthase, membrane subunit a (COG0356; EC 7.1.2.2): QBD29_RS05575 (WP_280100326.1, 250 aa)
  ATP + H2O + 4 H(+)(in) = ADP + phosphate + 5 H(+)(out)
- AtpF, FoF1-type ATP synthase, membrane subunit b or b' (COG0711; EC 7.1.2.2): QBD29_RS05585 (WP_280100327.1, 182 aa), QBD29_RS05590 (WP_280100328.1, 186 aa)
  ATP + H2O + 4 H(+)(in) = ADP + phosphate + 5 H(+)(out)
- AtpE, FoF1-type ATP synthase, membrane subunit c/Archaeal/vacuolar-type H+-ATPase, subunit K (COG0636; EC 7.1.2.2): QBD29_RS05580 (WP_280100928.1, 78 aa)
  ATP + H2O + 4 H(+)(in) = ADP + phosphate + 5 H(+)(out)
- AtpZ, FoF1-type ATP synthase AtpZ/Atp1/AtpQ subunit, putative Ca2+/Mg2+ transporter (COG5336; EC 7.1.2.2): QBD29_RS05570 (WP_280100325.1, 103 aa)
  ATP + H2O + 4 H(+)(in) = ADP + phosphate + 5 H(+)(out)
Not found in this genome: AtpI (COG3312), Atp1 (COG5756), AtpR (COG5757)
